not assigned (part 1 of 5)
Chondrus crispus, MapMan bin assignment (Mercator4 X4, Ensembl Plants 39)

Identifier: 35
Child terms with annotated genes: not assigned > annotated (853); not assigned > not annotated (6647)

not assigned > annotated (853):
cemA CHC_T00000007001 CHC_T00000019001 CHC_T00000029001 CHC_T00000041001 CHC_T00000066001 CHC_T00000105001 CHC_T00000139001 CHC_T00000146001 CHC_T00000153001 CHC_T00000166001 CHC_T00000174001 CHC_T00000180001 CHC_T00000183001 CHC_T00000194001 CHC_T00000195001 CHC_T00000201001 CHC_T00000207001 CHC_T00000214001 CHC_T00000226001 CHC_T00000229001 CHC_T00000245001 CHC_T00000246001 CHC_T00000259001 CHC_T00000273001
CHC_T00000279001 CHC_T00000319001 CHC_T00000343001 CHC_T00000348001 CHC_T00000427001 CHC_T00000447001 CHC_T00000480001 CHC_T00000481001 CHC_T00000482001 CHC_T00000483001 CHC_T00000484001 CHC_T00000485001 CHC_T00000486001 CHC_T00000488001 CHC_T00000499001 CHC_T00000500001 CHC_T00000510001 CHC_T00000553001 CHC_T00000568001 CHC_T00000573001 CHC_T00000622001 CHC_T00000636001 CHC_T00000651001 CHC_T00000657001 CHC_T00000661001
CHC_T00000666001 CHC_T00000668001 CHC_T00000680001 CHC_T00000701001 CHC_T00000714001 CHC_T00000726001 CHC_T00000775001 CHC_T00000776001 CHC_T00000787001 CHC_T00000802001 CHC_T00000806001 CHC_T00000828001 CHC_T00000864001 CHC_T00000867001 CHC_T00000876001 CHC_T00000889001 CHC_T00000903001 CHC_T00000912001 CHC_T00000923001 CHC_T00000947001 CHC_T00000969001 CHC_T00000970001 CHC_T00000977001 CHC_T00001006001 CHC_T00001034001
CHC_T00001045001 CHC_T00001048001 CHC_T00001072001 CHC_T00001073001 CHC_T00001109001 CHC_T00001120001 CHC_T00001159001 CHC_T00001233001 CHC_T00001247001 CHC_T00001267001 CHC_T00001321001 CHC_T00001326001 CHC_T00001332001 CHC_T00001384001 CHC_T00001396001 CHC_T00001413001 CHC_T00001414001 CHC_T00001427001 CHC_T00001454001 CHC_T00001465001 CHC_T00001485001 CHC_T00001589001 CHC_T00001598001 CHC_T00001610001 CHC_T00001628001
CHC_T00001656001 CHC_T00001679001 CHC_T00001710001 CHC_T00001711001 CHC_T00001716001 CHC_T00001732001 CHC_T00001734001 CHC_T00001778001 CHC_T00001790001 CHC_T00001797001 CHC_T00001821001 CHC_T00001825001 CHC_T00001871001 CHC_T00001918001 CHC_T00001919001 CHC_T00001929001 CHC_T00002022001 CHC_T00002034001 CHC_T00002035001 CHC_T00002062001 CHC_T00002063001 CHC_T00002066001 CHC_T00002083001 CHC_T00002089001 CHC_T00002111001
CHC_T00002112001 CHC_T00002113001 CHC_T00002159001 CHC_T00002161001 CHC_T00002169001 CHC_T00002179001 CHC_T00002183001 CHC_T00002193001 CHC_T00002222001 CHC_T00002227001 CHC_T00002243001 CHC_T00002244001 CHC_T00002254001 CHC_T00002257001 CHC_T00002270001 CHC_T00002280001 CHC_T00002300001 CHC_T00002318001 CHC_T00002320001 CHC_T00002323001 CHC_T00002339001 CHC_T00002341001 CHC_T00002353001 CHC_T00002363001 CHC_T00002368001
CHC_T00002373001 CHC_T00002395001 CHC_T00002407001 CHC_T00002413001 CHC_T00002425001 CHC_T00002431001 CHC_T00002442001 CHC_T00002480001 CHC_T00002485001 CHC_T00002486001 CHC_T00002495001 CHC_T00002502001 CHC_T00002510001 CHC_T00002511001 CHC_T00002571001 CHC_T00002574001 CHC_T00002586001 CHC_T00002599001 CHC_T00002617001 CHC_T00002657001 CHC_T00002660001 CHC_T00002668001 CHC_T00002689001 CHC_T00002703001 CHC_T00002736001
CHC_T00002743001 CHC_T00002758001 CHC_T00002773001 CHC_T00002817001 CHC_T00002843001 CHC_T00002862001 CHC_T00002870001 CHC_T00002878001 CHC_T00002880001 CHC_T00002883001 CHC_T00002896001 CHC_T00002920001 CHC_T00002944001 CHC_T00002964001 CHC_T00002965001 CHC_T00002976001 CHC_T00002977001 CHC_T00002985001 CHC_T00002987001 CHC_T00002991001 CHC_T00002999001 CHC_T00003004001 CHC_T00003059001 CHC_T00003070001 CHC_T00003086001
CHC_T00003099001 CHC_T00003130001 CHC_T00003156001 CHC_T00003213001 CHC_T00003214001 CHC_T00003237001 CHC_T00003257001 CHC_T00003260001 CHC_T00003261001 CHC_T00003275001 CHC_T00003277001 CHC_T00003285001 CHC_T00003305001 CHC_T00003336001 CHC_T00003357001 CHC_T00003366001 CHC_T00003368001 CHC_T00003374001 CHC_T00003375001 CHC_T00003381001 CHC_T00003400001 CHC_T00003401001 CHC_T00003430001 CHC_T00003431001 CHC_T00003432001
CHC_T00003449001 CHC_T00003462001 CHC_T00003468001 CHC_T00003490001 CHC_T00003492001 CHC_T00003507001 CHC_T00003552001 CHC_T00003569001 CHC_T00003582001 CHC_T00003588001 CHC_T00003597001 CHC_T00003603001 CHC_T00003607001 CHC_T00003611001 CHC_T00003618001 CHC_T00003620001 CHC_T00003628001 CHC_T00003643001 CHC_T00003645001 CHC_T00003652001 CHC_T00003655001 CHC_T00003690001 CHC_T00003693001 CHC_T00003713001 CHC_T00003715001
CHC_T00003729001 CHC_T00003740001 CHC_T00003741001 CHC_T00003746001 CHC_T00003748001 CHC_T00003757001 CHC_T00003761001 CHC_T00003764001 CHC_T00003792001 CHC_T00003823001 CHC_T00003835001 CHC_T00003882001 CHC_T00003885001 CHC_T00003889001 CHC_T00003893001 CHC_T00003904001 CHC_T00003907001 CHC_T00003916001 CHC_T00003933001 CHC_T00003937001 CHC_T00003939001 CHC_T00003946001 CHC_T00003974001 CHC_T00004002001 CHC_T00004021001
CHC_T00004024001 CHC_T00004027001 CHC_T00004029001 CHC_T00004041001 CHC_T00004044001 CHC_T00004048001 CHC_T00004084001 CHC_T00004098001 CHC_T00004114001 CHC_T00004122001 CHC_T00004129001 CHC_T00004134001 CHC_T00004137001 CHC_T00004174001 CHC_T00004182001 CHC_T00004187001 CHC_T00004191001 CHC_T00004196001 CHC_T00004205001 CHC_T00004207001 CHC_T00004214001 CHC_T00004227001 CHC_T00004228001 CHC_T00004231001 CHC_T00004234001
CHC_T00004243001 CHC_T00004262001 CHC_T00004267001 CHC_T00004279001 CHC_T00004281001 CHC_T00004314001 CHC_T00004316001 CHC_T00004321001 CHC_T00004340001 CHC_T00004380001 CHC_T00004387001 CHC_T00004401001 CHC_T00004413001 CHC_T00004435001 CHC_T00004443001 CHC_T00004448001 CHC_T00004449001 CHC_T00004490001 CHC_T00004511001 CHC_T00004536001 CHC_T00004545001 CHC_T00004557001 CHC_T00004565001 CHC_T00004568001 CHC_T00004581001
CHC_T00004607001 CHC_T00004624001 CHC_T00004666001 CHC_T00004689001 CHC_T00004690001 CHC_T00004764001 CHC_T00004780001 CHC_T00004788001 CHC_T00004817001 CHC_T00004837001 CHC_T00004838001 CHC_T00004839001 CHC_T00004853001 CHC_T00004862001 CHC_T00004887001 CHC_T00004888001 CHC_T00004911001 CHC_T00004961001 CHC_T00004969001 CHC_T00004972001 CHC_T00004988001 CHC_T00004993001 CHC_T00004995001 CHC_T00005006001 CHC_T00005007001
CHC_T00005019001 CHC_T00005069001 CHC_T00005074001 CHC_T00005083001 CHC_T00005106001 CHC_T00005128001 CHC_T00005148001 CHC_T00005159001 CHC_T00005162001 CHC_T00005170001 CHC_T00005209001 CHC_T00005261001 CHC_T00005284001 CHC_T00005320001 CHC_T00005330001 CHC_T00005333001 CHC_T00005334001 CHC_T00005352001 CHC_T00005357001 CHC_T00005364001 CHC_T00005368001 CHC_T00005387001 CHC_T00005388001 CHC_T00005394001 CHC_T00005395001
CHC_T00005403001 CHC_T00005414001 CHC_T00005423001 CHC_T00005428001 CHC_T00005431001 CHC_T00005446001 CHC_T00005484001 CHC_T00005488001 CHC_T00005502001 CHC_T00005537001 CHC_T00005541001 CHC_T00005542001 CHC_T00005546001 CHC_T00005548001 CHC_T00005593001 CHC_T00005606001 CHC_T00005612001 CHC_T00005632001 CHC_T00005639001 CHC_T00005641001 CHC_T00005679001 CHC_T00005685001 CHC_T00005714001 CHC_T00005717001 CHC_T00005730001
CHC_T00005733001 CHC_T00005741001 CHC_T00005742001 CHC_T00005743001 CHC_T00005762001 CHC_T00005785001 CHC_T00005797001 CHC_T00005803001 CHC_T00005819001 CHC_T00005820001 CHC_T00005843001 CHC_T00005852001 CHC_T00005911001 CHC_T00005921001 CHC_T00005935001 CHC_T00005944001 CHC_T00005954001 CHC_T00005999001 CHC_T00006000001 CHC_T00006004001 CHC_T00006054001 CHC_T00006061001 CHC_T00006067001 CHC_T00006107001 CHC_T00006108001
CHC_T00006110001 CHC_T00006119001 CHC_T00006134001 CHC_T00006169001 CHC_T00006174001 CHC_T00006185001 CHC_T00006212001 CHC_T00006241001 CHC_T00006266001 CHC_T00006277001 CHC_T00006286001 CHC_T00006322001 CHC_T00006346001 CHC_T00006378001 CHC_T00006400001 CHC_T00006422001 CHC_T00006428001 CHC_T00006439001 CHC_T00006445001 CHC_T00006477001 CHC_T00006479001 CHC_T00006488001 CHC_T00006515001 CHC_T00006529001 CHC_T00006533001
CHC_T00006581001 CHC_T00006611001 CHC_T00006612001 CHC_T00006636001 CHC_T00006639001 CHC_T00006645001 CHC_T00006648001 CHC_T00006657001 CHC_T00006659001 CHC_T00006674001 CHC_T00006701001 CHC_T00006713001 CHC_T00006718001 CHC_T00006743001 CHC_T00006781001 CHC_T00006787001 CHC_T00006794001 CHC_T00006820001 CHC_T00006824001 CHC_T00006834001 CHC_T00006855001 CHC_T00006862001 CHC_T00006880001 CHC_T00006912001 CHC_T00006919001
CHC_T00006922001 CHC_T00006932001 CHC_T00006933001 CHC_T00006953001 CHC_T00006955001 CHC_T00006958001 CHC_T00006960001 CHC_T00006967001 CHC_T00006980001 CHC_T00007025001 CHC_T00007026001 CHC_T00007046001 CHC_T00007058001 CHC_T00007066001 CHC_T00007093001 CHC_T00007109001 CHC_T00007132001 CHC_T00007142001 CHC_T00007147001 CHC_T00007148001 CHC_T00007160001 CHC_T00007169001 CHC_T00007171001 CHC_T00007176001 CHC_T00007184001
CHC_T00007192001 CHC_T00007193001 CHC_T00007208001 CHC_T00007239001 CHC_T00007246001 CHC_T00007258001 CHC_T00007274001 CHC_T00007280001 CHC_T00007287001 CHC_T00007301001 CHC_T00007327001 CHC_T00007328001 CHC_T00007330001 CHC_T00007332001 CHC_T00007349001 CHC_T00007355001 CHC_T00007357001 CHC_T00007359001 CHC_T00007364001 CHC_T00007365001 CHC_T00007367001 CHC_T00007370001 CHC_T00007373001 CHC_T00007384001 CHC_T00007403001
CHC_T00007404001 CHC_T00007425001 CHC_T00007435001 CHC_T00007455001 CHC_T00007482001 CHC_T00007497001 CHC_T00007501001 CHC_T00007518001 CHC_T00007539001 CHC_T00007555001 CHC_T00007584001 CHC_T00007587001 CHC_T00007613001 CHC_T00007614001 CHC_T00007625001 CHC_T00007644001 CHC_T00007651001 CHC_T00007662001 CHC_T00007688001 CHC_T00007700001 CHC_T00007701001 CHC_T00007702001 CHC_T00007714001 CHC_T00007738001 CHC_T00007739001
CHC_T00007742001 CHC_T00007747001 CHC_T00007818001 CHC_T00007825001 CHC_T00007842001 CHC_T00007861001 CHC_T00007887001 CHC_T00007905001 CHC_T00007940001 CHC_T00007944001 CHC_T00007956001 CHC_T00007974001 CHC_T00007985001 CHC_T00007991001 CHC_T00008001001 CHC_T00008014001 CHC_T00008019001 CHC_T00008029001 CHC_T00008053001 CHC_T00008080001 CHC_T00008122001 CHC_T00008142001 CHC_T00008155001 CHC_T00008160001 CHC_T00008161001
CHC_T00008166001 CHC_T00008206001 CHC_T00008234001 CHC_T00008235001 CHC_T00008257001 CHC_T00008261001 CHC_T00008272001 CHC_T00008275001 CHC_T00008276001 CHC_T00008278001 CHC_T00008280001 CHC_T00008285001 CHC_T00008287001 CHC_T00008288001 CHC_T00008293001 CHC_T00008301001 CHC_T00008304001 CHC_T00008317001 CHC_T00008318001 CHC_T00008329001 CHC_T00008330001 CHC_T00008332001 CHC_T00008333001 CHC_T00008337001 CHC_T00008372001
CHC_T00008375001 CHC_T00008388001 CHC_T00008401001 CHC_T00008409001 CHC_T00008414001 CHC_T00008415001 CHC_T00008417001 CHC_T00008418001 CHC_T00008419001 CHC_T00008421001 CHC_T00008423001 CHC_T00008426001 CHC_T00008427001 CHC_T00008432001 CHC_T00008433001 CHC_T00008434001 CHC_T00008436001 CHC_T00008445001 CHC_T00008454001 CHC_T00008457001 CHC_T00008464001 CHC_T00008477001 CHC_T00008479001 CHC_T00008484001 CHC_T00008496001
CHC_T00008500001 CHC_T00008511001 CHC_T00008518001 CHC_T00008529001 CHC_T00008546001 CHC_T00008549001 CHC_T00008553001 CHC_T00008555001 CHC_T00008557001 CHC_T00008573001 CHC_T00008588001 CHC_T00008591001 CHC_T00008592001 CHC_T00008610001 CHC_T00008614001 CHC_T00008617001 CHC_T00008621001 CHC_T00008622001 CHC_T00008636001 CHC_T00008641001 CHC_T00008646001 CHC_T00008647001 CHC_T00008661001 CHC_T00008664001 CHC_T00008668001
CHC_T00008675001 CHC_T00008692001 CHC_T00008694001 CHC_T00008703001 CHC_T00008704001 CHC_T00008712001 CHC_T00008720001 CHC_T00008721001 CHC_T00008722001 CHC_T00008734001 CHC_T00008739001 CHC_T00008748001 CHC_T00008769001 CHC_T00008770001 CHC_T00008780001 CHC_T00008781001 CHC_T00008792001 CHC_T00008797001 CHC_T00008808001 CHC_T00008814001 CHC_T00008815001 CHC_T00008838001 CHC_T00008839001 CHC_T00008842001 CHC_T00008860001
CHC_T00008862001 CHC_T00008867001 CHC_T00008874001 CHC_T00008881001 CHC_T00008882001 CHC_T00008883001 CHC_T00008900001 CHC_T00008903001 CHC_T00008911001 CHC_T00008915001 CHC_T00008916001 CHC_T00008920001 CHC_T00008922001 CHC_T00008924001 CHC_T00008936001 CHC_T00008945001 CHC_T00008956001 CHC_T00008968001 CHC_T00008972001 CHC_T00008974001 CHC_T00008985001 CHC_T00008995001 CHC_T00009014001 CHC_T00009017001 CHC_T00009019001
CHC_T00009024001 CHC_T00009043001 CHC_T00009044001 CHC_T00009055001 CHC_T00009065001 CHC_T00009075001 CHC_T00009077001 CHC_T00009089001 CHC_T00009093001 CHC_T00009096001 CHC_T00009106001 CHC_T00009108001 CHC_T00009112001 CHC_T00009119001 CHC_T00009125001 CHC_T00009129001 CHC_T00009133001 CHC_T00009134001 CHC_T00009136001 CHC_T00009137001 CHC_T00009152001 CHC_T00009160001 CHC_T00009189001 CHC_T00009195001 CHC_T00009197001
CHC_T00009206001 CHC_T00009220001 CHC_T00009222001 CHC_T00009229001 CHC_T00009232001 CHC_T00009235001 CHC_T00009236001 CHC_T00009237001 CHC_T00009254001 CHC_T00009262001 CHC_T00009263001 CHC_T00009265001 CHC_T00009273001 CHC_T00009277001 CHC_T00009280001 CHC_T00009282001 CHC_T00009298001 CHC_T00009302001 CHC_T00009322001 CHC_T00009324001 CHC_T00009335001 CHC_T00009347001 CHC_T00009360001 CHC_T00009381001 CHC_T00009387001
CHC_T00009396001 CHC_T00009397001 CHC_T00009415001 CHC_T00009417001 CHC_T00009419001 CHC_T00009437001 CHC_T00009447001 CHC_T00009448001 CHC_T00009450001 CHC_T00009451001 CHC_T00009465001 CHC_T00009469001 CHC_T00009475001 CHC_T00009489001 CHC_T00009490001 CHC_T00009511001 CHC_T00009513001 CHC_T00009514001 CHC_T00009516001 CHC_T00009533001 CHC_T00009537001 CHC_T00009538001 CHC_T00009549001 CHC_T00009550001 CHC_T00009565001
CHC_T00009571001 CHC_T00009575001 CHC_T00009576001 CHC_T00010006001 CHC_T00010014001 CHC_T00010025001 CHC_T00010038001 CHC_T00010051001 CHC_T00010055001 CHC_T00010075001 CHC_T00010079001 CHC_T00010086001 CHC_T00010090001 CHC_T00010092001 CHC_T00010093001 CHC_T00010099001 CHC_T00010103001 CHC_T00010105001 CHC_T00010111001 CHC_T00010113001 CHC_T00010114001 CHC_T00010119001 CHC_T00010120001 CHC_T00010132001 CHC_T00010134001
CHC_T00010143001 CHC_T00010154001 CHC_T00010162001 CHC_T00010174001 CHC_T00010200001 CHC_T00010202001 CHC_T00010210001 CHC_T00010211001 CHC_T00010214001 CHC_T00010218001 CHC_T00010221001 CHC_T00010224001 CHC_T00010225001 CHC_T00010227001 CHC_T00010233001 CHC_T00010234001 CHC_T00010236001 CHC_T00010244001 CHC_T00010247001 CHC_T00010254001 CHC_T00010255001 CHC_T00010266001 CHC_T00010267001 CHC_T00010272001 CHC_T00010274001
CHC_T00010277001 CHC_T00010278001 CHC_T00010284001 CHC_T00010285001 CHC_T00010295001 CHC_T00010296001 CHC_T00010300001 CHC_T00010304001 CHC_T00010330001 CHC_T00010333001 CHC_T00010340001 CHC_T00010343001 CHC_T00010350001 CHC_T00010352001 hisS rbcR rpl18 rpl19 rpl27 rpl4 rps1 rps9 tilS ycf27 ycf36
ycf46 ycf52 ycf64

not assigned > not annotated (6647):
CHC_T00004798001, CHC_T00008066001, CHC_T00000989001, CHC_T00007228001, CHC_T00003168001, CHC_T00007305001, CHC_T00006016001, CHC_T00007085001, CHC_T00006882001, CHC_T00006147001, CHC_T00003181001, CHC_T00005611001, CHC_T00003319001, CHC_T00003102001, CHC_T00001618001, CHC_T00006362001, CHC_T00007476001, CHC_T00006614001, CHC_T00008635001, CHC_T00007028001, CHC_T00006936001, CHC_T00010054001, CHC_T00005089001, CHC_T00003838001, CHC_T00007734001,
CHC_T00005433001, CHC_T00005383001, CHC_T00003428001, CHC_T00005590001, CHC_T00006601001, CHC_T00002570001, CHC_T00004128001, CHC_T00007615001, CHC_T00007777001, CHC_T00008030001, CHC_T00005601001, CHC_T00005747001, CHC_T00007065001, CHC_T00006810001, CHC_T00000110001, CHC_T00003807001, CHC_T00006414001, CHC_T00007850001, CHC_T00004973001, CHC_T00000394001, CHC_T00006408001, CHC_T00000635001, CHC_T00008834001, CHC_T00010195001, CHC_T00005112001,
CHC_T00003016001, CHC_T00004506001, CHC_T00006006001, CHC_T00003722001, CHC_T00005292001, CHC_T00004951001, CHC_T00004774001, CHC_T00001533001, CHC_T00001377001, CHC_T00003165001, CHC_T00008315001, CHC_T00000287001, CHC_T00003858001, CHC_T00003026001, CHC_T00001964001, CHC_T00002509001, CHC_T00000423001, CHC_T00006465001, CHC_T00007600001, CHC_T00000256001, CHC_T00003164001, CHC_T00002575001, CHC_T00008690001, CHC_T00009027001, CHC_T00004100001,
CHC_T00008642001, CHC_T00007640001, CHC_T00000801001, CHC_T00006201001, CHC_T00003612001, CHC_T00007467001, CHC_T00003388001, CHC_T00001083001, CHC_T00006264001, CHC_T00003848001, CHC_T00001662001, CHC_T00008577001, CHC_T00004560001, CHC_T00001997001, CHC_T00002799001, CHC_T00001853001, CHC_T00007135001, CHC_T00003235001, CHC_T00003732001, CHC_T00006294001, CHC_T00004710001, CHC_T00001449001, CHC_T00005983001, CHC_T00001350001, CHC_T00000662001,
CHC_T00007921001, CHC_T00004480001, CHC_T00005842001, CHC_T00003222001, CHC_T00003890001, CHC_T00006894001, CHC_T00007295001, CHC_T00007438001, CHC_T00006733001, CHC_T00003283001, CHC_T00008171001, CHC_T00002208001, CHC_T00003349001, CHC_T00007890001, CHC_T00010144001, CHC_T00007190001, CHC_T00001066001, CHC_T00002808001, CHC_T00003561001, CHC_T00000623001, CHC_T00004815001, CHC_T00007665001, CHC_T00003420001, CHC_T00005499001, CHC_T00000445001,
CHC_T00001265001, CHC_T00001143001, CHC_T00004687001, CHC_T00003304001, CHC_T00000645001, CHC_T00005042001, CHC_T00003454001, CHC_T00001565001, CHC_T00006518001, CHC_T00003140001, CHC_T00003445001, CHC_T00004034001, CHC_T00003886001, CHC_T00006021001, CHC_T00005960001, CHC_T00005362001, CHC_T00008229001, CHC_T00005228001, CHC_T00004396001, CHC_T00005599001, CHC_T00002576001, CHC_T00005766001, CHC_T00002720001, CHC_T00002408001, CHC_T00001296001,
CHC_T00005945001, CHC_T00000702001, CHC_T00004535001, CHC_T00003696001, CHC_T00007262001, CHC_T00003980001, CHC_T00002452001, CHC_T00005355001, CHC_T00004929001, CHC_T00007871001, CHC_T00006005001, CHC_T00000685001, CHC_T00006397001, CHC_T00003215001, CHC_T00001085001, CHC_T00002234001, CHC_T00006501001, CHC_T00000874001, CHC_T00004283001, CHC_T00001482001, CHC_T00005878001, CHC_T00006578001, CHC_T00006739001, CHC_T00003064001, CHC_T00005806001,
CHC_T00004415001, CHC_T00001528001, CHC_T00001452001, CHC_T00007243001, CHC_T00005278001, CHC_T00000297001, CHC_T00004629001, CHC_T00001571001, CHC_T00000415001, CHC_T00005780001, CHC_T00003737001, CHC_T00003891001, CHC_T00005781001, CHC_T00006429001, CHC_T00007153001, CHC_T00007528001, CHC_T00006557001, CHC_T00007265001, CHC_T00001241001, CHC_T00003581001, CHC_T00005526001, CHC_T00000023001, CHC_T00002753001, CHC_T00003768001, CHC_T00003015001,
CHC_T00002148001, CHC_T00005116001, CHC_T00006878001, CHC_T00002936001, CHC_T00003531001, CHC_T00003526001, CHC_T00000140001, CHC_T00003201001, CHC_T00000740001, CHC_T00000151001, CHC_T00005817001, CHC_T00003171001, CHC_T00006688001, CHC_T00001098001, CHC_T00004903001, CHC_T00007326001, CHC_T00007264001, CHC_T00001885001, CHC_T00007893001, CHC_T00004957001, CHC_T00000630001, CHC_T00001633001, CHC_T00008125001, CHC_T00006463001, dnaB,
CHC_T00004142001, CHC_T00007934001, CHC_T00004099001, CHC_T00009210001, CHC_T00006689001, CHC_T00001893001, CHC_T00005226001, CHC_T00006024001, CHC_T00000084001, CHC_T00002394001, CHC_T00000577001, CHC_T00001110001, CHC_T00008118001, CHC_T00001766001, CHC_T00000099001, CHC_T00000086001, CHC_T00007144001, CHC_T00002721001, CHC_T00004818001, CHC_T00006963001, CHC_T00000998001, CHC_T00006153001, CHC_T00005916001, CHC_T00000310001, CHC_T00004719001,
CHC_T00002522001, CHC_T00005053001, CHC_T00000411001, CHC_T00002865001, CHC_T00003551001, CHC_T00005591001, CHC_T00003944001, CHC_T00001611001, CHC_T00004559001, CHC_T00002464001, CHC_T00008335001, CHC_T00004116001, CHC_T00000731001, CHC_T00003968001, CHC_T00004533001, CHC_T00007218001, CHC_T00008056001, CHC_T00007690001, CHC_T00007796001, CHC_T00006526001, CHC_T00005455001, CHC_T00006853001, CHC_T00001183001, CHC_T00004107001, CHC_T00000611001,
CHC_T00002876001, CHC_T00008114001, CHC_T00009121001, CHC_T00006384001, CHC_T00006339001, CHC_T00003206001, CHC_T00005066001, CHC_T00001124001, CHC_T00008940001, CHC_T00000107001, CHC_T00007706001, CHC_T00005789001, CHC_T00003616001, CHC_T00003638001, CHC_T00003251001, CHC_T00008266001, CHC_T00006655001, CHC_T00001134001, CHC_T00002044001, CHC_T00005793001, CHC_T00002133001, CHC_T00007801001, CHC_T00002710001, CHC_T00001613001, CHC_T00008107001,
CHC_T00007541001, CHC_T00006686001, CHC_T00008106001, CHC_T00002581001, CHC_T00006652001, CHC_T00006284001, CHC_T00005872001, CHC_T00002635001, CHC_T00001539001, CHC_T00002601001, CHC_T00005771001, CHC_T00007552001, CHC_T00007754001, CHC_T00004987001, CHC_T00002449001, CHC_T00003088001, CHC_T00007892001, CHC_T00004546001, CHC_T00001201001, CHC_T00001175001, CHC_T00007108001, CHC_T00007724001, CHC_T00005443001, CHC_T00001808001, CHC_T00006740001,
CHC_T00006707001, CHC_T00008194001, CHC_T00008226001, CHC_T00006964001, CHC_T00005251001, CHC_T00000365001, CHC_T00004455001, CHC_T00004463001, CHC_T00006775001, CHC_T00001972001, CHC_T00007393001, CHC_T00007351001, CHC_T00002750001, CHC_T00000178001, CHC_T00003752001, CHC_T00004425001, CHC_T00003570001, CHC_T00000308001, CHC_T00001012001, CHC_T00002677001, CHC_T00003333001, CHC_T00005077001, CHC_T00006370001, CHC_T00000672001, CHC_T00007732001,
CHC_T00007194001, CHC_T00002162001, CHC_T00001445001, CHC_T00001360001, CHC_T00009357001, CHC_T00007577001, CHC_T00005749001, ycf34, CHC_T00000113001, CHC_T00000937001, CHC_T00004933001, CHC_T00007053001, CHC_T00004064001, CHC_T00007628001, CHC_T00004209001, CHC_T00008399001, CHC_T00000893001, CHC_T00007044001, CHC_T00007807001, CHC_T00001554001, CHC_T00001284001, CHC_T00005690001, CHC_T00004584001, CHC_T00002207001, CHC_T00003924001,
CHC_T00001592001, CHC_T00002117001, CHC_T00009294001, CHC_T00003523001, CHC_T00004186001, CHC_T00006341001, CHC_T00005496001, CHC_T00008975001, CHC_T00006649001, CHC_T00005912001, CHC_T00001582001, CHC_T00001717001, CHC_T00002838001, CHC_T00002894001, CHC_T00004304001, CHC_T00000186001, CHC_T00005347001, CHC_T00003984001, CHC_T00002774001, CHC_T00001133001, CHC_T00008416001, CHC_T00004025001, CHC_T00005321001, CHC_T00001328001, CHC_T00001274001,
CHC_T00006677001, CHC_T00006570001, CHC_T00004608001, CHC_T00003845001, CHC_T00008214001, CHC_T00005447001, CHC_T00003742001, CHC_T00001259001, apcA, CHC_T00008008001, CHC_T00005649001, CHC_T00004759001, CHC_T00006792001, CHC_T00003932001, CHC_T00000027001, CHC_T00004796001, CHC_T00005258001, CHC_T00000303001, CHC_T00009431001, CHC_T00007610001, CHC_T00000340001, CHC_T00005286001, CHC_T00007863001, CHC_T00005941001, CHC_T00008251001,
CHC_T00005908001, CHC_T00004958001, CHC_T00001305001, CHC_T00002134001, CHC_T00009051001, CHC_T00003593001, CHC_T00000429001, CHC_T00007394001, CHC_T00007196001, CHC_T00006857001, CHC_T00004905001, CHC_T00003730001, CHC_T00007215001, CHC_T00002276001, CHC_T00004431001, CHC_T00006560001, CHC_T00002116001, CHC_T00007506001, CHC_T00003579001, CHC_T00005616001, CHC_T00004483001, CHC_T00004695001, CHC_T00001758001, CHC_T00007401001, CHC_T00007548001,
CHC_T00003298001, CHC_T00008937001, CHC_T00000638001, CHC_T00007197001, CHC_T00000440001, CHC_T00006574001, CHC_T00005248001, CHC_T00001735001, CHC_T00000095001, CHC_T00005891001, CHC_T00006547001, CHC_T00000108001, CHC_T00008140001, CHC_T00007564001, CHC_T00006643001, CHC_T00005638001, CHC_T00007770001, CHC_T00006161001, CHC_T00001651001, CHC_T00000797001, CHC_T00007951001, CHC_T00010315001, CHC_T00006761001, CHC_T00002768001, CHC_T00002986001,
CHC_T00001472001, CHC_T00008751001, CHC_T00002500001, CHC_T00002734001, CHC_T00005034001, CHC_T00006258001, CHC_T00006763001, CHC_T00004664001, CHC_T00002474001, CHC_T00006052001, CHC_T00001460001, CHC_T00006836001, CHC_T00006470001, CHC_T00004202001, CHC_T00007942001, CHC_T00001499001, CHC_T00003434001, CHC_T00003198001, CHC_T00008513001, CHC_T00009216001, CHC_T00005029001, CHC_T00007886001, CHC_T00007420001, CHC_T00003710001, CHC_T00005936001,
CHC_T00006656001, CHC_T00000026001, CHC_T00004606001, CHC_T00004001001, CHC_T00005832001, CHC_T00003080001, CHC_T00003464001, CHC_T00002337001, CHC_T00002209001, CHC_T00004847001, CHC_T00005115001, CHC_T00007229001, CHC_T00001812001, CHC_T00007407001, CHC_T00005254001, CHC_T00001132001, CHC_T00000327001, CHC_T00001096001, CHC_T00003007001, CHC_T00007764001, CHC_T00007815001, CHC_T00001285001, CHC_T00006938001, CHC_T00005900001, CHC_T00005093001,
CHC_T00009225001, CHC_T00006789001, CHC_T00007705001, CHC_T00006888001, CHC_T00008535001, CHC_T00002845001, CHC_T00003497001, CHC_T00004365001, CHC_T00008146001, CHC_T00004133001, CHC_T00008130001, CHC_T00001388001, CHC_T00008612001, CHC_T00010082001, CHC_T00005275001, CHC_T00001041001, CHC_T00003922001, CHC_T00000841001, CHC_T00007353001, CHC_T00000928001, CHC_T00000369001, CHC_T00003100001, CHC_T00000768001, CHC_T00008620001, CHC_T00006383001,
CHC_T00006634001, CHC_T00003913001, CHC_T00007061001, CHC_T00002565001, CHC_T00000402001, CHC_T00002832001, CHC_T00008212001, CHC_T00002701001, CHC_T00003629001, CHC_T00006599001, CHC_T00004492001, CHC_T00003834001, CHC_T00006103001, CHC_T00004534001, CHC_T00007405001, CHC_T00008207001, CHC_T00003795001, CHC_T00003701001, CHC_T00000644001, CHC_T00001007001, CHC_T00005088001, CHC_T00000244001, CHC_T00000732001, CHC_T00007082001, CHC_T00000789001,
CHC_T00003512001, CHC_T00005646001, CHC_T00000330001, CHC_T00007987001, CHC_T00005555001, CHC_T00000888001, CHC_T00000788001, CHC_T00006966001, CHC_T00001648001, CHC_T00005605001, CHC_T00006893001, CHC_T00000521001, CHC_T00002731001, CHC_T00002568001, CHC_T00002966001, CHC_T00007574001, CHC_T00000187001, CHC_T00002780001, CHC_T00008774001, CHC_T00004369001, CHC_T00006442001, CHC_T00001037001, CHC_T00001642001, CHC_T00007891001, CHC_T00000569001,
CHC_T00000572001, CHC_T00000087001, CHC_T00005947001, CHC_T00005494001, CHC_T00001480001, CHC_T00000669001, CHC_T00002621001, CHC_T00007480001, CHC_T00003847001, CHC_T00002856001, CHC_T00004402001, CHC_T00007291001, CHC_T00003101001, CHC_T00004538001, CHC_T00008452001, CHC_T00005378001, CHC_T00006232001, CHC_T00000170001, CHC_T00004803001, CHC_T00004983001, CHC_T00004487001, CHC_T00001028001, CHC_T00006148001, CHC_T00007041001, CHC_T00006873001,
CHC_T00006806001, CHC_T00002293001, CHC_T00006610001, CHC_T00007316001, CHC_T00009488001, CHC_T00000953001, CHC_T00004110001, CHC_T00005933001, CHC_T00000673001, CHC_T00008016001, CHC_T00009068001, CHC_T00006112001, CHC_T00004898001, CHC_T00006387001, CHC_T00005389001, CHC_T00004966001, CHC_T00001447001, CHC_T00008846001, CHC_T00005456001, CHC_T00009443001, CHC_T00000145001, CHC_T00007620001, CHC_T00007121001, CHC_T00008983001, CHC_T00002360001,
CHC_T00006729001, CHC_T00008510001, CHC_T00004051001, CHC_T00008768001, CHC_T00000727001, CHC_T00000377001, CHC_T00007200001, CHC_T00002487001, CHC_T00001372001, CHC_T00008412001, CHC_T00008597001, CHC_T00001800001, CHC_T00003321001, CHC_T00000013001, CHC_T00000437001, CHC_T00002467001, CHC_T00004654001, CHC_T00006785001, CHC_T00000156001, CHC_T00003005001, CHC_T00010085001, syfB, CHC_T00008775001, CHC_T00004181001, CHC_T00003513001,
CHC_T00004509001, CHC_T00007623001, CHC_T00007360001, CHC_T00010207001, CHC_T00000242001, CHC_T00005165001, CHC_T00006511001, CHC_T00004554001, CHC_T00005304001, CHC_T00006290001, CHC_T00003109001, CHC_T00005627001, CHC_T00000324001, CHC_T00005993001, CHC_T00005940001, CHC_T00007872001, CHC_T00002520001, CHC_T00000627001, CHC_T00005876001, CHC_T00008544001, CHC_T00005553001, CHC_T00002809001, CHC_T00006382001, CHC_T00000925001, CHC_T00008220001
